Organism: Kaistia hirudinis. Proteins placed by automatic annotation (unreviewed entries).

Sub-pathway: XMP from xanthine
Step 1 of 1: xanthine phosphoribosyltransferase (EC 2.4.2.22); hypoxanthine phosphoribosyltransferase (EC 2.4.2.8). Genes: gpt (GGR25_003799, A0A840AWE9)
  XMP + diphosphate = xanthine + 5-phospho-alpha-D-ribose 1-diphosphate [RHEA:10800]
  IMP + diphosphate = hypoxanthine + 5-phospho-alpha-D-ribose 1-diphosphate [RHEA:17973]
  GMP + diphosphate = guanine + 5-phospho-alpha-D-ribose 1-diphosphate [RHEA:25424]

Pathway: XMP biosynthesis via salvage pathway (purine metabolism) in Kaistia hirudinis.
